Organism: Erigeron canadensis
Source: MapMan bin assignment (PLAZA 5.0)

Genes assigned to this bin (8):
ECA246G3935, ECA236G1415, ECA238G4511, ECA240G4313, ECA232G1766, ECA240G2108, ECA236G3204, ECA240G4412

MapMan bin: Protein modification > phosphorylation > protein serine/threonine phosphatase superfamily > PPM/PP2C Mn/Mg-dependent phosphatase families > clade E phosphatase
Identifier: 18.4.25.2.5
Parent bin: Protein modification > phosphorylation > protein serine/threonine phosphatase superfamily > PPM/PP2C Mn/Mg-dependent phosphatase families
